# Biosynthesis of various plant secondary metabolites - Rhodococcus qingshengii
KEGG pathway rqi00999
Organism: Rhodococcus qingshengii (Prokaryotes > Bacteria > Actinomycetota > Rhodococcus)
Projected from a reference pathway through KEGG orthologs, so not all of it need apply to this organism.
Class: Metabolism > Biosynthesis of other secondary metabolites

Reactions
L-Methionine => S-Adenosyl-L-methionine. Orthophosphate + Diphosphate + S-Adenosyl-L-methionine <=> ATP + L-Methionine + H2O (R00177, EC 2.5.1.6). Catalysed by S-adenosylmethionine synthetase: C1M55_15000.
cis-beta-D-Glucosyl-2-hydroxycinnamate => cis-2-Hydroxycinnamate. cis-beta-D-Glucosyl-2-hydroxycinnamate + H2O <=> cis-2-Hydroxycinnamate + D-Glucose (R04998, EC 3.2.1.21). Catalysed by beta-glucosidase: C1M55_18785; beta-glucosidase: C1M55_14415, C1M55_17010.
